A KEGG organism pathway
Organism: Myxococcus faecalis (Prokaryotes > Bacteria > Myxococcota > Myxococcus)
Genes are placed on KEGG's reference pathway by orthology. The organism may not use every step.
Only part of this genome's gene assignments is listed here.

[Reactions]
- L-Tyrosine <=> 3-(4-Hydroxyphenyl)pyruvate. L-Tyrosine + 2-Oxoglutarate <=> 3-(4-Hydroxyphenyl)pyruvate + L-Glutamate (R00734, EC 2.6.1.1). Catalysed by aspartate aminotransferase: VZP55_02205, VZP55_08015.
- Homogentisate => 4-Maleylacetoacetate. Homogentisate + Oxygen <=> 4-Maleylacetoacetate (R02519, EC 1.13.11.5). Catalysed by homogentisate 1,2-dioxygenase: hmgA (VZP55_25280).
- 4-Maleylacetoacetate <=> 4-Fumarylacetoacetate (R03181, EC 5.2.1.2). Catalysed by maleylacetoacetate isomerase: maiA (VZP55_17605).

This pathway is Tyrosine metabolism - Myxococcus faecalis.
KEGG pathway mfae00350
Class: Metabolism > Amino acid metabolism
